MapMan bin: RNA processing > RNA surveillance > exosome complex > associated co-factor activities > SUPERKILLER (SKI) regulation complex > RNA helicase component SKI2
Species: Hordeum vulgare
Database: MapMan bin assignment (PLAZA 5.0)
Identifier: 16.4.1.2.6.1
Parent bin: RNA processing > RNA surveillance > exosome complex > associated co-factor activities > SUPERKILLER (SKI) regulation complex

Genes assigned to this bin (1):
- Horvu_MOREX_6H01G172600
